NAD(+) biosynthesis in Sinorhizobium glycinis

Class: Cofactor biosynthesis. Proteins placed by automatic annotation (unreviewed entries).

Sub-pathway: iminoaspartate from L-aspartate (oxidase route)
Step 1 of 1: L-aspartate oxidase (EC 1.4.3.16). Genes: AU381_01555 (A0A178XZG1)
  L-aspartate + O2 = iminosuccinate + H2O2 [RHEA:25876]

Sub-pathway: nicotinate D-ribonucleotide from nicotinate
Step 1 of 1: nicotinate phosphoribosyltransferase (EC 6.3.4.21). Genes: AU381_12105 (A0A178XK74), pncB (AU381_04365, A0A178Y309)
  5-phospho-alpha-D-ribose 1-diphosphate + nicotinate + ATP + H2O = nicotinate beta-D-ribonucleotide + ADP + phosphate + diphosphate [RHEA:36163]

Sub-pathway: quinolinate from iminoaspartate
Step 1 of 1: quinolinate synthase (EC 2.5.1.72). Genes: nadA (AU381_01560, A0A178Y0K3)
  iminosuccinate + dihydroxyacetone phosphate = quinolinate + phosphate + 2 H2O + H(+) [RHEA:25888]

Sub-pathway: nicotinate D-ribonucleotide from quinolinate
Step 1 of 1: nicotinate-nucleotide diphosphorylase (carboxylating) (EC 2.4.2.19). Genes: AU381_01550 (A0A178Y1T4)
  nicotinate beta-D-ribonucleotide + CO2 + diphosphate = quinolinate + 5-phospho-alpha-D-ribose 1-diphosphate + 2 H(+) [RHEA:12733]

Sub-pathway: deamido-NAD(+) from nicotinate D-ribonucleotide
Step 1 of 1: nicotinate-nucleotide adenylyltransferase (EC 2.7.7.18). Genes: nadD (AU381_07905, A0A178XWM0)
  nicotinate beta-D-ribonucleotide + ATP + H(+) = deamido-NAD(+) + diphosphate [RHEA:22860]

Sub-pathway: NAD(+) from deamido-NAD(+) (L-Gln route)
Step 1 of 1: NAD(+) synthase (glutamine-hydrolyzing) (EC 6.3.5.1). Genes: nadE (AU381_15810, A0A178Y5C1)
  deamido-NAD(+) + L-glutamine + ATP + H2O = L-glutamate + AMP + diphosphate + NAD(+) + H(+) [RHEA:24384]

Sub-pathway: NAD(+) from deamido-NAD(+) (ammonia route)
Step 1 of 1: NAD(+) synthase (EC 6.3.1.5). Genes: nadE (AU381_09865, A0A178XX77)
  deamido-NAD(+) + NH4(+) + ATP = AMP + diphosphate + NAD(+) + H(+) [RHEA:21188]
